Organism: Pantoea conspicua. Proteins placed by automatic annotation (unreviewed entries).

Sub-pathway: protein N(6)-(lipoyl)lysine from octanoyl-[acyl-carrier-protein]
Step 1 of 2: lipoyl(octanoyl) transferase (EC 2.3.1.181). Genes: lipB (HA41_03490, A0A1X1C0Q5)
  octanoyl-[ACP] + L-lysyl-[protein] = N(6)-octanoyl-L-lysyl-[protein] + holo-[ACP] + H(+) [RHEA:17665]
Step 2 of 2: lipoyl synthase (EC 2.8.1.8). Genes: lipA (HA41_03485, A0A1X1C0U7)
  [[Fe-S] cluster scaffold protein carrying a second [4Fe-4S](2+) cluster] + N(6)-octanoyl-L-lysyl-[protein] + 2 oxidized [2Fe-2S]-[ferredoxin] + 2 S-adenosyl-L-methionine + 4 H(+) = [[Fe-S] cluster scaffold protein] + N(6)-[(R)-dihydrolipoyl]-L-lysyl-[protein] + 4 Fe(3+) + 2 hydrogen sulfide + 2 5'-deoxyadenosine + 2 L-methionine + 2 reduced [2Fe-2S]-[ferredoxin] [RHEA:16585]

Pathway: protein lipoylation via endogenous pathway (protein modification) in Pantoea conspicua.
